Vitamin B6 metabolism in Enterococcus raffinosus ATCC 49464
Subsystem of AGORA2 Enterococcus raffinosus ATCC 49464, a genome-scale metabolic model of Enterococcus raffinosus ATCC 49464, version 2.01. It holds 4 reactions and 4 genes.

1. Erythrose 4-phosphate dehydrogenase, EC 1.2.1.72
   D-Erythrose 4-phosphate + H2O + NAD+ <=> 4-Phospho-D-erythronate + 2 H+ + NADH  (cytosol)
   Genes: UAK_RS07245 or UAK_RS05915

2. Pyridoxine biosynthesis glutamine amidotransferase, EC 2.4.2.-
   Glyceraldehyde 3-phosphate + L-glutamine + D-ribulose 5-phosphate(2-) => L-glutamate + 3 H2O + H+ + phosphate + Pyridoxal 5-phosphate  (cytosol)

3. O-Phospho-4-hydroxy-L-threonine:2-oxoglutarate aminotransferase, EC 2.6.1.52
   L-glutamate + 2-Oxo-3-hydroxy-4-phosphobutanoate <=> 2-Oxoglutarate + O-Phospho-4-hydroxy-L-threonine  (cytosol)
   Genes: UAK_RS01455

4. 4-Hydroxy-L-threonine synthase, EC 4.2.3.1
   H2O + O-Phospho-4-hydroxy-L-threonine => 4-Hydroxy-L-threonine + phosphate  (cytosol)
   Genes: UAK_RS17175